A KEGG organism pathway
Organism: Agromyces soli (Prokaryotes > Bacteria > Actinomycetota > Agromyces)
Genes are placed on KEGG's reference pathway by orthology. The organism may not use every step.

[Reactions]
- 1D-myo-Inositol 3-phosphate => myo-Inositol. 1D-myo-Inositol 3-phosphate + H2O <=> myo-Inositol + Orthophosphate (R01187, EC 3.1.3.25). Catalysed by myo-inositol-1(or 4)-monophosphatase: MTP13_02045.
- 1-Phosphatidyl-D-myo-inositol => Inositol 1-phosphate. 1-Phosphatidyl-D-myo-inositol + H2O <=> Inositol 1-phosphate + 1,2-Diacyl-sn-glycerol (R03332, EC 3.1.4.3). Catalysed by phospholipase C: MTP13_03955.
- Inositol 1-phosphate => myo-Inositol. Inositol 1-phosphate + H2O <=> myo-Inositol + Orthophosphate (R01185, EC 3.1.3.25). Catalysed by myo-inositol-1(or 4)-monophosphatase: MTP13_02045.
- 2,4,6/3,5-Pentahydroxycyclohexanone <=> 3D-3,5/4-Trihydroxycyclohexane-1,2-dione. 2,4,6/3,5-Pentahydroxycyclohexanone <=> 3D-3,5/4-Trihydroxycyclohexane-1,2-dione + H2O (R02782, EC 4.2.1.44). Catalysed by inosose dehydratase: MTP13_08990.
- 3D-3,5/4-Trihydroxycyclohexane-1,2-dione => 5-Deoxy-D-glucuronate. 3D-3,5/4-Trihydroxycyclohexane-1,2-dione + H2O <=> 5-Deoxy-D-glucuronate (R08603, EC 3.7.1.22). Catalysed by 3D-(3,5/4)-trihydroxycyclohexane-1,2-dione acylhydrolase (decyclizing): iolD (MTP13_08960).
- 5-Deoxy-D-glucuronate <=> 2-Deoxy-5-keto-D-gluconic acid (R08503, EC 5.3.1.30). Catalysed by 5-deoxy-glucuronate isomerase: iolB (MTP13_08955).
- 2-Deoxy-5-keto-D-gluconic acid => 2-Deoxy-5-keto-D-gluconic acid 6-phosphate. 2-Deoxy-5-keto-D-gluconic acid + ATP <=> 2-Deoxy-5-keto-D-gluconic acid 6-phosphate + ADP (R05661, EC 2.7.1.92). Catalysed by 5-dehydro-2-deoxygluconokinase: iolC (MTP13_08945).
- 3-Oxopropanoate => Acetyl-CoA. 3-Oxopropanoate + CoA + NAD+ <=> Acetyl-CoA + CO2 + NADH + H+ (R00705, EC 1.2.1.18, 1.2.1.27). Catalysed by malonate-semialdehyde dehydrogenase (acetylating) / methylmalonate-semialdehyde dehydrogenase: MTP13_01580, MTP13_06370.
- 3-Oxopropanoate => Acetyl-CoA. 3-Oxopropanoate + CoA + NADP+ <=> Acetyl-CoA + CO2 + NADPH + H+ (R00706, EC 1.2.1.18). Catalysed by malonate-semialdehyde dehydrogenase (acetylating) / methylmalonate-semialdehyde dehydrogenase: MTP13_01580, MTP13_06370.
- Glycerone phosphate => D-Glyceraldehyde 3-phosphate. D-Glyceraldehyde 3-phosphate <=> Glycerone phosphate (R01015, EC 5.3.1.1). Catalysed by triosephosphate isomerase (TIM): tpiA (MTP13_13760).
- myo-Inositol 4-phosphate => myo-Inositol. myo-Inositol 4-phosphate + H2O <=> myo-Inositol + Orthophosphate (R01186, EC 3.1.3.25). Catalysed by myo-inositol-1(or 4)-monophosphatase: MTP13_02045.

Name of this pathway: Inositol phosphate metabolism - Agromyces soli
KEGG pathway asoi00562
Class: Metabolism > Carbohydrate metabolism
